Organism: Streptomyces hawaiiensis. Proteins placed by automatic annotation (unreviewed entries).

Other members. Genes: CEB94_26640 (A0A6G5RIW3), hpnD (CEB94_35580, A0A6G5RP28)

Pathway: phytoene biosynthesis (carotenoid biosynthesis) in Streptomyces hawaiiensis.
